Organism: Pseudomonas kuykendallii. Proteins placed by automatic annotation (unreviewed entries).

Member: dTDP-4-dehydrorhamnose reductase (EC 1.1.1.133). Genes: SAMN05216287_1060 (A0A1H2UYM8), SAMN05216287_1203 (A0A1H2VD49), SAMN05216287_4318 (A0A1H3GCB3)
  dTDP-beta-L-rhamnose + NADP(+) = dTDP-4-dehydro-beta-L-rhamnose + NADPH + H(+) [RHEA:21796]

Pathway: LPS O-antigen biosynthesis (bacterial outer membrane biogenesis) in Pseudomonas kuykendallii.
